Aliivibrio_sp__A23_bc67__testmultiplegenomes_RAST_fbamodel_SEED_model (TheMEMOLab/SalmonMicrobialGenomeAtlas_SMGA): Peptidoglycan biosynthesis
Organism: Aliivibrio sp.
7 reactions and 5 genes.
The model file names no subsystems; reactions are grouped by the subsystem or pathway that their identifiers have in BiGG, VMH, KEGG or MetaCyc, so a group may be only a fragment of its pathway.

- ATP + Ala-Ala + UDP-N-acetylmuramoyl-L-alanyl-gamma-D-glutamyl-L-lysine → ADP + Phosphate + H+ + UDPMurAc(oyl-L-Ala-D-gamma-Glu-L-Lys-D-Ala-D-Ala) in the cytosol_0. UDP-N-acetylmuramoyl-L-alanyl-D-glutamyl-L-lysine:alanyl-D-alanine (EC 6.3.2.10), encoded by Aliivibrio_sp._A23_bc67__testmultiplegenomes.RAST.CDS.597.
- Undecaprenylphosphate + UDPMurAc(oyl-L-Ala-D-gamma-Glu-L-Lys-D-Ala-D-Ala) ⇌ UMP + MurAc(oyl-L-Ala-D-gamma-Glu-L-Lys-D-Ala-D-Ala)-diphospho- undecaprenol in the cytosol_0. UDPMurAcoyl L Ala D gamma Glu L Lys D Ala D Ala undecaprenyl phosphate phospho N acetylmuramoyl pentapeptide transferase (EC 2.7.8.13), encoded by Aliivibrio_sp._A23_bc67__testmultiplegenomes.RAST.CDS.598.
- Undecaprenylphosphate + UDP-N-acetylmuramoyl-L-alanyl-D-glutamyl-6-carboxy-L-lysyl-D-alanyl- D-alanine ⇌ UMP + Undecaprenyl-diphospho-N-acetylmuramoyl-L-alanyl-D-glutamyl-meso-2-6-diaminopimeloyl-D-alanyl-D-alanine in the cytosol_0. UDP N acetylmuramoyl L alanyl gamma D glutamyl meso 2 6 diaminopimeloyl D alanyl D alanine undecaprenyl phosphate phospho N acetylmuramoyl pentapeptide transferase (EC 2.7.8.13), encoded by Aliivibrio_sp._A23_bc67__testmultiplegenomes.RAST.CDS.598.
- UDP-N-acetylglucosamine + Undecaprenyl-diphospho-N-acetylmuramoyl-L-alanyl-D-glutamyl-meso-2-6-diaminopimeloyl-D-alanyl-D-alanine ⇌ UDP + Undecaprenyl-diphospho-N-acetylmuramoyl--N-acetylglucosamine-L-ala-D-glu-meso-2-6-diaminopimeloyl-D-ala-D-ala in the cytosol_0. UDP N acetyl D glucosamine undecaprenyl diphospho N acetylmuramoyl L alanyl gamma D glutamyl meso 2 6 diaminopimeloyl D alanyl D alanine 4 beta N acetylglucosaminlytransferase (EC 2.4.1.227), encoded by Aliivibrio_sp._A23_bc67__testmultiplegenomes.RAST.CDS.601.
- UDP-N-acetylglucosamine + MurAc(oyl-L-Ala-D-gamma-Glu-L-Lys-D-Ala-D-Ala)-diphospho- undecaprenol ⇌ UDP + Undecaprenyl-diphospho-N-acetylmuramoyl-(N-acetylglucosamine)-L-alanyl-gamma-D-glutamyl-L-lysyl-D-alanyl-D-alanine in the cytosol_0. UDP N acetyl D glucosamine N acetyl alpha D muramyloyl L Ala gamma D Glu L Lys D Ala D Ala diphosphoundecaprenol 4 beta N acetylglucosaminlytransferase (EC 2.4.1.227), encoded by Aliivibrio_sp._A23_bc67__testmultiplegenomes.RAST.CDS.601.
- ATP + NH3 + Undecaprenyl-diphospho-N-acetylmuramoyl-(N-acetylglucosamine)-L-alanyl-gamma-D-glutamyl-L-lysyl-D-alanyl-D-alanine → ADP + Phosphate + H+ + Undecaprenyl-diphospho-N-acetylmuramoyl-(N-acetylglucosamine)-L-alanyl-D-isoglutaminyl-L-lysyl-D-alanyl-D-alanine in the cytosol_0. Undecaprenyl diphospho N acetylmuramoyl N acetylglucosamine L alanyl gamma D glutamyl L lysyl D alanyl D alanine ammonia ligase ADP forming (EC 6.3.5.-), encoded by Aliivibrio_sp._A23_bc67__testmultiplegenomes.RAST.CDS.148.
- H2O + Bactoprenyl diphosphate → Phosphate + 2 H+ + Undecaprenylphosphate in the cytosol_0. Undecaprenyl-diphosphate phosphohydrolase (EC 3.6.1.27), encoded by Aliivibrio_sp._A23_bc67__testmultiplegenomes.RAST.CDS.558.